A KEGG organism pathway
Organism: Candidatus Southlakia epibionticum (Prokaryotes > Bacteria > Bacteria incertae sedis > Southlakia)
The steps and any description are KEGG's general ones. This genome's genes are matched to them by orthology.
Only part of this genome's gene assignments is listed here.

## Reactions
- 3-Phospho-D-glyceroyl phosphate => D-Glyceraldehyde 3-phosphate. D-Glyceraldehyde 3-phosphate + Orthophosphate + NAD+ <=> 3-Phospho-D-glyceroyl phosphate + NADH + H+ (R01061, EC 1.2.1.12). Catalysed by glyceraldehyde 3-phosphate dehydrogenase (phosphorylating): gap (SEML1_0553).
- D-Glyceraldehyde 3-phosphate <=> Glycerone phosphate (R01015, EC 5.3.1.1). Catalysed by triosephosphate isomerase (TIM): SEML1_0670.
- D-Ribose 5-phosphate <=> D-Ribulose 5-phosphate (R01056, EC 5.3.1.6). Catalysed by ribose 5-phosphate isomerase B: SEML1_0552.
- D-Xylulose 5-phosphate => D-Ribulose 5-phosphate. D-Ribulose 5-phosphate <=> D-Xylulose 5-phosphate (R01529, EC 5.1.3.1). Catalysed by ribulose-phosphate 3-epimerase: SEML1_0551.

The pathway described above: Carbon fixation in photosynthetic organisms - Candidatus Southlakia epibionticum
KEGG pathway sepb00710
Class: Metabolism > Energy metabolism
